MapMan bin: Carbohydrate metabolism > oxidative pentose phosphate pathway > oxidative phase
Species: Arabidopsis thaliana
Database: MapMan bin assignment (Mercator4 X4, Ensembl Plants 39)
Identifier: 3.10.1
Parent bin: Carbohydrate metabolism > oxidative pentose phosphate pathway
Child terms with annotated genes: Carbohydrate metabolism > oxidative pentose phosphate pathway > oxidative phase > glucose-6-phosphate dehydrogenase (5); Carbohydrate metabolism > oxidative pentose phosphate pathway > oxidative phase > 6-phosphogluconolactonase (5); Carbohydrate metabolism > oxidative pentose phosphate pathway > oxidative phase > 6-phosphogluconate dehydrogenase (3)

Carbohydrate metabolism > oxidative pentose phosphate pathway > oxidative phase > glucose-6-phosphate dehydrogenase (5):
G6PD6 G6PD5 G6PD4 G6PD2 G6PD3

Carbohydrate metabolism > oxidative pentose phosphate pathway > oxidative phase > 6-phosphogluconolactonase (5):
EMB2024 PGL5 PGL2 PGL1 PGL4

Carbohydrate metabolism > oxidative pentose phosphate pathway > oxidative phase > 6-phosphogluconate dehydrogenase (3):
- AT1G64190 (6-phosphogluconate dehydrogenase family protein)
- AT3G02360 (6-phosphogluconate dehydrogenase family protein)
- AT5G41670 (6-phosphogluconate dehydrogenase family protein)
